Glycolate biosynthesis in Magnetospirillum molischianum DSM 120

Class: Organic acid metabolism. Proteins placed by automatic annotation (unreviewed entries).

Sub-pathway: glycolate from 2-phosphoglycolate
Step 1 of 1: phosphoglycolate phosphatase (EC 3.1.3.18). Genes: PHAMO_380043 (H8FVI7)
  2-phosphoglycolate + H2O = glycolate + phosphate [RHEA:14369]
